Organism: Parendozoicomonas haliclonae. Proteins placed by automatic annotation (unreviewed entries).

Sub-pathway: CMP-3-deoxy-D-manno-octulosonate from 3-deoxy-D-manno-octulosonate and CTP
Step 1 of 1: 3-deoxy-manno-octulosonate cytidylyltransferase (EC 2.7.7.38). Genes: kdsB_1 (EHSB41UT_03104, A0A1X7AML1)
  3-deoxy-alpha-D-manno-oct-2-ulosonate + CTP = CMP-3-deoxy-beta-D-manno-octulosonate + diphosphate [RHEA:23448]

Pathway: CMP-3-deoxy-D-manno-octulosonate biosynthesis (nucleotide-sugar biosynthesis) in Parendozoicomonas haliclonae.
